Anaplerotic Reactions in Erwinia gerundensis
Subsystem of EMBL GEMs Erwinia gerundensis, a genome-scale metabolic model of Erwinia gerundensis. It holds 5 reactions and 6 genes.
The model file names no subsystems; reactions are grouped by the subsystem or pathway that their identifiers have in BiGG, VMH, KEGG or MetaCyc, so a group may be only a fragment of its pathway.

1. Malic enzyme (NAD) (ME1), EC 1.1.1.39
   L-Malate + NAD+ => CO2 + NADH + Pyruvate  (cytosol)
   Genes: WP_067432213.1

2. Inorganic diphosphatase (PPA), EC 3.6.1.1
   H2O + Diphosphate => H+ + 2 Phosphate  (cytosol)
   Genes: ppx [WP_067432828_1] or surE [WP_067433197_1] or ppa [WP_067433917_1]

3. Inorganic triphosphatase (PPA2), EC 3.6.1.25
   H2O + Inorganic triphosphate => H+ + Phosphate + Diphosphate  (cytosol)
   Genes: ppx [WP_067432828_1] or surE [WP_067433197_1]

4. Phosphoenolpyruvate carboxylase (PPC), EC 4.1.1.31
   CO2 + H2O + Phosphoenolpyruvate => H+ + Oxaloacetate + Phosphate  (cytosol)
   Genes: WP_067426753.1

5. Phosphoenolpyruvate carboxykinase (PPCK), EC 4.1.1.49
   ATP + Oxaloacetate => ADP + CO2 + Phosphoenolpyruvate  (cytosol)
   Genes: WP_067427239.1

Genes: WP_067432213.1, ppx, surE, ppa, WP_067426753.1, WP_067427239.1